NAD(+) biosynthesis in Arthrobacter glacialis

Class: Cofactor biosynthesis. Proteins placed by automatic annotation (unreviewed entries).

Sub-pathway: iminoaspartate from L-aspartate (oxidase route)
Step 1 of 1: L-aspartate oxidase (EC 1.4.3.16). Genes: CVS27_04260 (A0A2S3ZZC4)
  L-aspartate + O2 = iminosuccinate + H2O2 [RHEA:25876]

Sub-pathway: nicotinate D-ribonucleotide from nicotinate
Step 1 of 1: nicotinate phosphoribosyltransferase (EC 6.3.4.21). Genes: CVS27_04395 (A0A2S3ZYX2)
  5-phospho-alpha-D-ribose 1-diphosphate + nicotinate + ATP + H2O = nicotinate beta-D-ribonucleotide + ADP + phosphate + diphosphate [RHEA:36163]

Sub-pathway: quinolinate from L-kynurenine
Step 2 of 3: kynureninase (EC 3.7.1.3). Genes: kynU (CVS27_07230, A0A2S3ZYR6)
  L-kynurenine + H2O = anthranilate + L-alanine + H(+) [RHEA:16813]
  3-hydroxy-L-kynurenine + H2O = 3-hydroxyanthranilate + L-alanine + H(+) [RHEA:25143]

Sub-pathway: quinolinate from iminoaspartate
Step 1 of 1: quinolinate synthase (EC 2.5.1.72). Genes: nadA (CVS27_04265, A0A2S3ZYU0)
  iminosuccinate + dihydroxyacetone phosphate = quinolinate + phosphate + 2 H2O + H(+) [RHEA:25888]

Sub-pathway: nicotinate D-ribonucleotide from quinolinate
Step 1 of 1: nicotinate-nucleotide diphosphorylase (carboxylating) (EC 2.4.2.19). Genes: CVS27_04255 (A0A2S3ZZ23)
  nicotinate beta-D-ribonucleotide + CO2 + diphosphate = quinolinate + 5-phospho-alpha-D-ribose 1-diphosphate + 2 H(+) [RHEA:12733]

Sub-pathway: deamido-NAD(+) from nicotinate D-ribonucleotide
Step 1 of 1: nicotinate-nucleotide adenylyltransferase (EC 2.7.7.18). Genes: nadD (CVS27_09675, A0A2S3ZWQ1)
  nicotinate beta-D-ribonucleotide + ATP + H(+) = deamido-NAD(+) + diphosphate [RHEA:22860]

Sub-pathway: NAD(+) from deamido-NAD(+) (ammonia route)
Step 1 of 1: NAD(+) synthase (EC 6.3.1.5). Genes: nadE (CVS27_08760, A0A2S3ZYR8)
  deamido-NAD(+) + NH4(+) + ATP = AMP + diphosphate + NAD(+) + H(+) [RHEA:21188]
